Organism: Postia placenta MAD-698-R-SB12. Proteins placed by automatic annotation (unreviewed entries).

Sub-pathway: L-glutamate from L-proline
Step 2 of 2: L-glutamate gamma-semialdehyde dehydrogenase (EC 1.2.1.88). Genes: POSPLADRAFT_1184259 (A0A1X6MSZ4)
  L-glutamate 5-semialdehyde + NAD(+) + H2O = L-glutamate + NADH + 2 H(+) [RHEA:30235]

Pathway: L-proline degradation into L-glutamate (amino-acid degradation) in Postia placenta MAD-698-R-SB12.
